Organism: Pseudoalteromonas arctica. Proteins placed by automatic annotation (unreviewed entries).

Sub-pathway: (S)-tetrahydrodipicolinate from L-aspartate
Step 1 of 4: aspartate kinase (EC 2.7.2.4). Genes: lysC (HHO47_00905, A0A7Y0DPV0)
  L-aspartate + ATP = 4-phospho-L-aspartate + ADP [RHEA:23776]
Step 1 of 4: aspartate kinase (EC 2.7.2.4); homoserine dehydrogenase (EC 1.1.1.3). Genes: thrA (HHO47_03705, A0A7Y0DR27), metL (HHO47_05620, A0A7Y0DRI3)
  L-aspartate + ATP = 4-phospho-L-aspartate + ADP [RHEA:23776]
  L-homoserine + NADP(+) = L-aspartate 4-semialdehyde + NADPH + H(+) [RHEA:15761]
  L-homoserine + NAD(+) = L-aspartate 4-semialdehyde + NADH + H(+) [RHEA:15757]
Step 2 of 4: aspartate-semialdehyde dehydrogenase (EC 1.2.1.11). Genes: asd (HHO47_02285, A0A7Y0DQE5), asd (HHO47_08755, A0A7Y0DSM2)
  L-aspartate 4-semialdehyde + phosphate + NADP(+) = 4-phospho-L-aspartate + NADPH + H(+) [RHEA:24284]
Step 3 of 4: 4-hydroxy-tetrahydrodipicolinate synthase (EC 4.3.3.7). Genes: dapA (HHO47_06005, A0A7Y0DRN1), dapA (HHO47_16690, A0A7Y0HCA8)
  L-aspartate 4-semialdehyde + pyruvate = (2S,4S)-4-hydroxy-2,3,4,5-tetrahydrodipicolinate + H2O + H(+) [RHEA:34171]
Step 4 of 4: 4-hydroxy-tetrahydrodipicolinate reductase (EC 1.17.1.8). Genes: dapB (HHO47_01195, A0A7Y0DRQ0)
  (S)-2,3,4,5-tetrahydrodipicolinate + NAD(+) + H2O = (2S,4S)-4-hydroxy-2,3,4,5-tetrahydrodipicolinate + NADH + H(+) [RHEA:35323]
  (S)-2,3,4,5-tetrahydrodipicolinate + NADP(+) + H2O = (2S,4S)-4-hydroxy-2,3,4,5-tetrahydrodipicolinate + NADPH + H(+) [RHEA:35331]

Sub-pathway: LL-2,6-diaminopimelate from (S)-tetrahydrodipicolinate (succinylase route)
Step 1 of 3: 2,3,4,5-tetrahydropyridine-2,6-dicarboxylate N-succinyltransferase (EC 2.3.1.117). Genes: dapD (HHO47_10545, A0A7Y0DTB9)
  (S)-2,3,4,5-tetrahydrodipicolinate + succinyl-CoA + H2O = (S)-2-succinylamino-6-oxoheptanedioate + CoA [RHEA:17325]
Step 3 of 3: succinyl-diaminopimelate desuccinylase (EC 3.5.1.18). Genes: dapE (HHO47_00745, A0A7Y0DPR5), dapE (HHO47_12540, A0A7Y0DU18), dapE (HHO47_01755, A0A7Y0HC16)
  N-succinyl-(2S,6S)-2,6-diaminopimelate + H2O = (2S,6S)-2,6-diaminopimelate + succinate [RHEA:22608]

Sub-pathway: DL-2,6-diaminopimelate from LL-2,6-diaminopimelate
Step 1 of 1: diaminopimelate epimerase (EC 5.1.1.7). Genes: dapF (HHO47_09720, A0A7Y0HAX9)
  (2S,6S)-2,6-diaminopimelate = meso-2,6-diaminopimelate [RHEA:15393]

Sub-pathway: L-lysine from DL-2,6-diaminopimelate
Step 1 of 1: diaminopimelate decarboxylase (EC 4.1.1.20). Genes: lysA (HHO47_09725, A0A7Y0HCM3)
  meso-2,6-diaminopimelate + H(+) = L-lysine + CO2 [RHEA:15101]

Pathway: L-lysine biosynthesis via DAP pathway (amino-acid biosynthesis) in Pseudoalteromonas arctica.
